Quorum sensing - Corynebacterium glaucum
KEGG pathway cgv02024
Organism: Corynebacterium glaucum (Prokaryotes > Bacteria > Actinomycetota > Corynebacterium)
Genes are placed on KEGG's reference pathway by orthology. The organism may not use every step.
Class: Cellular Processes > Cellular community - prokaryotes

[Genes]
* trpE (CGLAU_12135): Anthranilate synthase component 1 [K01657; EC 4.1.3.27]
* trpG (CGLAU_12140): Anthranilate synthase component 2 [K01658; EC 4.1.3.27]
* aroG (CGLAU_08470): Phospho-2-dehydro-3-deoxyheptonate aldolase AroG [K01626; EC 2.5.1.54]
* fadD2 (CGLAU_01145): Long-chain-fatty-acid--CoA ligase [K01897; EC 6.2.1.3]
* fadD3 (CGLAU_01150): Long-chain-fatty-acid--CoA ligase [K01897; EC 6.2.1.3]
* CGLAU_09430: Long-chain-fatty-acid--CoA ligase FadD15 [K01897; EC 6.2.1.3]
* crp (CGLAU_00840): cAMP receptor protein [K10914]
* ribD (CGLAU_06760): Riboflavin biosynthesis protein RibD [K11752; EC 3.5.4.26, 1.1.1.193]
* CGLAU_09020: hypothetical protein [K09936]
* CGLAU_03225: hypothetical protein [K09936]
* hbpA2 (CGLAU_09525): Heme-binding protein A precursor [K02035]
* hbpA1 (CGLAU_07430): Heme-binding protein A precursor [K02035]
* CGLAU_07015: Bacterial extracellular solute-binding protein [K02035]
* gsiC2 (CGLAU_09530): Glutathione transport system permease protein GsiC [K02033]
* gsiC1 (CGLAU_07435): Glutathione transport system permease protein GsiC [K02033]
* gsiD2 (CGLAU_09535): Glutathione transport system permease protein GsiD [K02034]
* gsiD1 (CGLAU_07440): Glutathione transport system permease protein GsiD [K02034]
* oppD (CGLAU_07445): Oligopeptide transport ATP-binding protein OppD [K02031]
* gsiA2 (CGLAU_09540): Glutathione import ATP-binding protein GsiA [K02031, K02032]
* yidC2 (CGLAU_12270): Membrane protein insertase YidC [K03217]
* yidC1 (CGLAU_11785): Membrane protein insertase YidC [K03217]
* bprV (CGLAU_05995): Extracellular basic protease precursor [K14645; EC 3.4.21.-]
* CGLAU_01630: preprotein translocase subunit SecE [K03073]
* CGLAU_06700: preprotein translocase subunit SecG [K03075]
* CGLAU_02090: preprotein translocase subunit SecY [K03076]
* CGLAU_07030: preprotein translocase subunit YajC [K03210]
* CGLAU_06215: preprotein translocase subunit SecA [K03070; EC 7.4.2.8]
* CGLAU_02880: preprotein translocase subunit SecA [K03070; EC 7.4.2.8]
* ftsY (CGLAU_07980): Signal recognition particle receptor FtsY [K03110]
* ffh (CGLAU_07975): Signal recognition particle protein [K03106; EC 3.6.5.4]
* yxlF1 (CGLAU_01480): putative ABC transporter ATP-binding protein YxlF [K20490]
* CGLAU_01485: ABC-2 family transporter protein [K20491]
